A KEGG organism pathway
Organism: Streptomyces auratus (Prokaryotes > Bacteria > Actinomycetota > Streptomyces)
Projected from a reference pathway through KEGG orthologs, so not all of it need apply to this organism.

[Genes]
- SU9_025150: ribonuclease III [K03685; EC 3.1.26.3]
- orn (SU9_011880): oligoribonuclease [K13288; EC 3.1.-.-]

This pathway is Ribosome biogenesis in eukaryotes - Streptomyces auratus.
KEGG pathway sauh03008
Class: Genetic Information Processing > Translation
